Pathway: Flagellar assembly - Eubacterium callanderi
KEGG pathway elm02040
Organism: Eubacterium callanderi (Prokaryotes > Bacteria > Clostridia > Eubacterium)
The steps and any description are KEGG's general ones. This genome's genes are matched to them by orthology.
Class: Cellular Processes > Cell motility

Genes:
ELI_2048: RNA polymerase [K03086]
ELI_0659: DNA-directed RNA polymerase specialized sigma subunit [K03092]
